# Solute transport > carrier-mediated transport > DMT superfamily > NST-TPT group > phosphometabolite transporter (TPT/PPT/GPT/XPT)

Organism: Petunia axillaris
Source: MapMan bin assignment (PLAZA 5.0)

Genes assigned to this bin (8):
Peaxi162Scf00007g00102, Peaxi162Scf00026g01920, Peaxi162Scf00079g00129, Peaxi162Scf00089g01842, Peaxi162Scf00255g01119, Peaxi162Scf00450g00869, Peaxi162Scf00490g00028, Peaxi162Scf00907g10027

Identifier: 24.2.1.1.1
Parent bin: Solute transport > carrier-mediated transport > DMT superfamily > NST-TPT group
